One subsystem of Path2Models BMID000000141629, a genome-scale metabolic model of Ralstonia solanacearum PSI07: 2 reactions and 8 genes.
The model assigns no subsystems; reactions are grouped by the KEGG pathway of their KEGG reaction, so a group may be only a fragment of its pathway. Arrows are two-way because the pipeline did not curate directions.

reaction | equation | compartment | EC | gene rule | PMID
L-tyrosine:2-oxoglutarate aminotransferase | 2-oxoglutarate + L-tyrosine zwitterion <-> 3-(4-hydroxyphenyl)pyruvate + L-glutamate | intracellular | 2.6.1.1, 2.6.1.5, 2.6.1.57, 2.6.1.9 | RPSI07_mp0635 or RPSI07_mp1261 or RPSI07_0548 or RPSI07_2479 or RPSI07_2385 or MetaCyc_GJJ9_2426_MONOMER | -
Prephenate:NAD+ oxidoreductase(decarboxylating) | prephenate + NAD(+) <-> NADH(2-) + CO(2) + 3-(4-hydroxyphenyl)pyruvate | intracellular | 1.3.1.12, 1.3.1.43, 1.3.1.52 | RPSI07_2478 or MetaCyc_GJJ9_2521_MONOMER | -

Subsystem: Novobiocin biosynthesis